S-adenosyl-L-methionine biosynthesis in Rhodovastum atsumiense

Class: Amino-acid biosynthesis. Proteins placed by automatic annotation (unreviewed entries).

Sub-pathway: S-adenosyl-L-methionine from L-methionine
Step 1 of 1: methionine adenosyltransferase (EC 2.5.1.6). Genes: metK (F1189_08670, A0A5M6IYR7)
  L-methionine + ATP + H2O = S-adenosyl-L-methionine + phosphate + diphosphate [RHEA:21080]
